Path2Models BMID000000141820: Porphyrin and chlorophyll metabolism
Organism: Azospirillum sp. (strain B510)
55 reactions and 72 genes.
The model assigns no subsystems; reactions are grouped by the KEGG pathway of their KEGG reaction, so a group may be only a fragment of its pathway. Arrows are two-way because the pipeline did not curate directions.

1. succinyl-CoA:glycine C-succinyltransferase (decarboxylating), EC 2.3.1.37
   H(+) + glycine + succinyl-CoA(5-) ⇌ CoA + CO(2) + 5-aminolevulinate  (intracellular)
   Genes: AZL_003210

2. 5-aminolevulinate hydro-lyase (adding 5-aminolevulinate and cyclizing; porphobilinogen-forming), EC 4.2.1.24
   H(+) + 2 H2O + porphobilinogen(1-) ⇌ 2 5-aminolevulinate  (intracellular)
   Genes: AZL_014030 or MetaCyc_GBYD_1428_MONOMER

3. (S)-4-Amino-5-oxopentanoate 4,5-aminomutase, EC 5.4.3.8
   5-aminolevulinate ⇌ (S)-4-amino-5-oxopentanoic acid zwitterion  (intracellular)
   Genes: AZL_a10420 or MetaCyc_GBYD_4017_MONOMER

4. L-glutamate-semialdehyde: NADP+ oxidoreductase(L-glutamyl-tRNA(Glu)-forming), EC 1.2.1.70
   H(+) + NADPH + L-glutamyl-tRNA(Glu) ⇌ (S)-4-amino-5-oxopentanoic acid zwitterion + NADP(+) + tRNA(Glu)  (intracellular)
   Genes: AZL_001400 or MetaCyc_GBYD_142_MONOMER

5. R05812, EC 1.3.1.54
   H(+) + cobalt-precorrin-6A + NADPH ⇌ NADP(+) + cobalt-dihydro-precorrin 6  (intracellular)
   Genes: AZL_d03330

6. precorrin-6Y:NADP+ oxidoreductase, EC 1.3.1.54
   H(+) + H(+) + precorrin-6A + NADPH ⇌ NADP(+) + precorrin-6B  (intracellular)
   Genes: AZL_d03330

7. magnesium-protoporphyrin-IX 13-monomethyl ester,NADPH:oxygen oxidoreductase (hydroxylating), EC 1.14.13.81
   H2O + NADP(+) + 131-hydroxy-magnesium-protoporphyrin IX 13-monomethyl ester ⇌ H(+) + dioxygen + NADPH + magnesium-protoporphyrin IX 13-monomethyl ester  (intracellular)

8. S-adenosyl-L-methionine:magnesium-protoporphyrin-IX O-methyltransferase, EC 2.1.1.11
   S-adenosyl-L-homocysteine + magnesium-protoporphyrin IX 13-monomethyl ester ⇌ S-adenosyl-L-methionine + Mg-protoporphyrin  (intracellular)

9. coproporphyrinogen-III:S-adenosyl-L-methionine oxidoreductase(decarboxylating), EC 1.3.99.22
   2 CO(2) + 2 5'-deoxyadenosine + protoporphyrinogen(2-) + 2 L-methionine zwitterion ⇌ 2 S-adenosyl-L-methionine + coproporphyrinogen III(4-)  (intracellular)
   Genes: AZL_000170 or AZL_002490 or AZL_c04870 or MetaCyc_GBYD_173_MONOMER or MetaCyc_GBYD_17_MONOMER or MetaCyc_GBYD_252_MONOMER

10. S-adenosyl-L-methionine:uroporphyrin-III C-methyltransferase, EC 2.1.1.107
   H(+) + 2 S-adenosyl-L-homocysteine + dihydrosirohydrochlorin ⇌ 2 S-adenosyl-L-methionine + uroporphyrinogen III(8-)  (intracellular)
   Genes: AZL_d03380 or AZL_e03470

11. S-adenosyl-L-methionine:cobalt-factor-II C20-methyltransferase, EC 2.1.1.151
   H(+) + S-adenosyl-L-homocysteine + cobalt-factor III ⇌ S-adenosyl-L-methionine + cobalt-sirohydrochlorin  (intracellular)
   Genes: AZL_d03310

12. R05809, EC 2.1.1.131
   S-adenosyl-L-homocysteine + cobalt-precorrin 4 ⇌ S-adenosyl-L-methionine + cobalt-precorrin 3  (intracellular)
   Genes: AZL_d03320

13. cobalt-precorrin-4 methyltransferase, EC 2.1.1.133
   H(+) + S-adenosyl-L-homocysteine + cobalt-precorrin 5 ⇌ S-adenosyl-L-methionine + cobalt-precorrin 4  (intracellular)
   Genes: AZL_d03360

14. S-adenosyl-L-methionine:precorrin-4 C20-methyltransferase, EC 2.1.1.130
   H(+) + precorrin-3A(7-) + S-adenosyl-L-homocysteine ⇌ S-adenosyl-L-methionine + dihydrosirohydrochlorin  (intracellular)
   Genes: AZL_d03310

15. S-adenosyl-L-methionine:precorrin-3B C17-methyltransferase, EC 2.1.1.131
   2 H(+) + precorrin-4(8-) + S-adenosyl-L-homocysteine ⇌ precorrin-3B(7-) + S-adenosyl-L-methionine  (intracellular)
   Genes: AZL_d03320

16. S-adenosyl-L-methionine:precorrin-4 C11 methyltransferase, EC 2.1.1.133
   H(+) + precorrin-5(8-) + S-adenosyl-L-homocysteine ⇌ precorrin-4(8-) + S-adenosyl-L-methionine  (intracellular)
   Genes: AZL_d03360 or MetaCyc_GBYD_5620_MONOMER

17. S-Adenosyl-L-methionine:1-precorrin-6Y C5,15-methyltransferase (C-12-decarboxylating), EC 2.1.1.132
   2 H(+) + CO(2) + precorrin-8X(7-) + 2 S-adenosyl-L-homocysteine ⇌ 2 S-adenosyl-L-methionine + precorrin-6B  (intracellular)
   Genes: AZL_d03340 or MetaCyc_GBYD_5618_MONOMER

18. S-adenosyl-L-methionine:cobalt-precorrin-5B (C1)-methyltransferase, EC 2.1.1.195
   2 H(+) + S-adenosyl-L-homocysteine + cobalt-precorrin-6A ⇌ S-adenosyl-L-methionine + Cobalt-precorrin 5B  (intracellular)
   Genes: AZL_d03370

19. cobalt-precorrin 5A acylhydrolase, EC 3.7.1.12
   H(+) + acetaldehyde + Cobalt-precorrin 5B ⇌ 2 H(+) + H2O + cobalt-precorrin 5  (intracellular)
   Genes: AZL_d03350

20. precorrin-3A,NADH:oxygen oxidoreductase (20-hydroxylating), EC 1.14.13.83
   H(+) + NADH(2-) + precorrin-3A(7-) + dioxygen ⇌ precorrin-3B(7-) + H2O + NAD(+)  (intracellular)
   Genes: AZL_d03290

21. Uroporphyrinogen-III carboxy-lyase, EC 4.1.1.37
   4 H(+) + uroporphyrinogen III(8-) ⇌ 4 CO(2) + coproporphyrinogen III(4-)  (intracellular)
   Genes: AZL_028930 or MetaCyc_GBYD_2950_MONOMER

22. Coproporphyrinogen:oxygen oxidoreductase(decarboxylating), EC 1.3.3.3
   2 H(+) + dioxygen + coproporphyrinogen III(4-) ⇌ 2 CO(2) + 2 H2O + protoporphyrinogen(2-)  (intracellular)
   Genes: AZL_c04870 or AZL_000170 or AZL_002490 or MetaCyc_GBYD_5236_MONOMER

23. Uroporphyrinogen I carboxy-lyase, EC 4.1.1.37
   4 H(+) + uroporphyrinogen I ⇌ 4 CO(2) + coproporphyrinogen I  (intracellular)
   Genes: AZL_028930 or MetaCyc_GBYD_2950_MONOMER

24. protoporphyrinogen-IX:oxygen oxidoreductase, EC 1.3.3.4
   3 hydrogen peroxide + Protoporphyrin ⇌ protoporphyrinogen(2-) + 3 dioxygen  (intracellular)
   Genes: MetaCyc_GBYD_2948_MONOMER

25. magnesium-protoporphyrin-IX 13-monomethyl ester,NADPH:oxygen oxidoreductase (hydroxylating), EC 1.14.13.81
   2 H2O + NADP(+) + 131-oxo-magnesium-protoporphyrin IX 13-monomethyl ester ⇌ H(+) + dioxygen + NADPH + 131-hydroxy-magnesium-protoporphyrin IX 13-monomethyl ester  (intracellular)

26. magnesium-protoporphyrin-IX 13-monomethyl ester,NADPH:oxygen oxidoreductase (hydroxylating), EC 1.14.13.81
   2 H2O + NADP(+) + divinyl protochlorophyllide a ⇌ H(+) + dioxygen + NADPH + 131-oxo-magnesium-protoporphyrin IX 13-monomethyl ester  (intracellular)

27. Hydroxymethylbilane hydro-lyase(cyclizing), EC 4.2.1.75
   H2O + uroporphyrinogen III(8-) ⇌ preuroporphyrinogen(8-)  (intracellular)
   Genes: AZL_004030 or AZL_e02930

28. porphobilinogen:(4-[2-carboxyethyl]-3-[carboxymethyl]pyrrol-2-yl)methyltransferase (hydrolysing), EC 2.5.1.61, 4.2.1.24, 4.3.1.8
   H2O + 4 porphobilinogen(1-) ⇌ 4 NH4(+) + preuroporphyrinogen(8-)  (intracellular)
   Genes: AZL_004040

29. Magnesium-protoporphyrin IX chelatase, EC 6.6.1.1
   H2O + ATP + Mg(2+) + Protoporphyrin ⇌ 3 H(+) + ADP + phosphate + Mg-protoporphyrin  (intracellular)
   Genes: MetaCyc_GBYD_2875_MONOMER

30. Chlorophyllide-a:NADP+ 7,8-oxidoreductase, EC 1.3.1.33
   H(+) + NADPH + monovinyl protochlorophyllide a ⇌ NADP(+) + chlorophyllide a  (intracellular)

31. ATP-dependent ferredoxin:protochlorophyllide-a 7,8-oxidoreductase, EC 1.3.7.7
   reduced ferredoxin + 2 ATP + chlorophyllide a ⇌ oxidized ferredoxin + 2 ADP + 2 phosphate + monovinyl protochlorophyllide a  (intracellular)

32. chlorophyllide-a:NADP+ oxidoreductase, EC 1.3.1.33, 1.3.1.75
   H(+) + NADPH + divinyl protochlorophyllide a ⇌ NADP(+) + monovinyl protochlorophyllide a  (intracellular)

33. L-glutamate:tRNA(Glu) ligase (AMP-forming), EC 6.1.1.17, 6.1.1.24
   ATP + L-glutamate + tRNA(Glu) ⇌ diphosphate(3-) + AMP + L-glutamyl-tRNA(Glu)  (intracellular)
   Genes: AZL_016080 or AZL_022920 or MetaCyc_GBYD_2558_MONOMER or MetaCyc_GBYD_1634_MONOMER or MetaCyc_GBYD_2330_MONOMER

34. protoheme IX farnesyltransferase, EC 2.5.1.-
   H2O + heme b + Farnesyl diphosphate ⇌ diphosphate(3-) + ferroheme o  (intracellular)
   Genes: AZL_012300 or MetaCyc_GBYD_1249_MONOMER

35. R07412
   ferroheme o ⇌ heme a  (intracellular)
   Genes: AZL_003430

36. R05222, EC 2.7.7.62
   H(+) + GTP + adenosylcobinamide phosphate(1-) ⇌ diphosphate(3-) + adenosylcobinamide-GDP  (intracellular)
   Genes: AZL_015930 or MetaCyc_GBYD_1619_MONOMER

37. R05223, EC 2.7.8.26
   H(+) + GMP(3-) + adenosylcobalamin ⇌ adenosylcobinamide-GDP + alpha-ribazole  (intracellular)
   Genes: AZL_024060 or MetaCyc_GBYD_2448_MONOMER

38. R04594, EC 3.1.3.73
   alpha-ribazole + phosphate ⇌ alpha-ribazole 5'-phosphate(2-) + H2O  (intracellular)
   Genes: AZL_024070

39. Nicotinate-nucleotide:dimethylbenzimidazole phospho-D-ribosyltransferase, EC 2.4.2.21
   H(+) + alpha-ribazole 5'-phosphate(2-) + nicotinate ⇌ 5,6-dimethylbenzimidazole + nicotinate beta-D-ribonucleotide  (intracellular)
   Genes: AZL_005060 or MetaCyc_GBYD_517_MONOMER

40. protoheme ferro-lyase (protoporphyrin-forming), EC 4.99.1.1
   2 H(+) + heme b ⇌ Fe(2+) + Protoporphyrin  (intracellular)
   Genes: AZL_028920 or MetaCyc_GBYD_2949_MONOMER

41. S-Adenosyl-L-methionine:uroporphyrin-III C-methyltransferase, EC 4.99.1.4
   H(+) + 2 H(+) + siroheme ⇌ Fe(2+) + sirohydrochlorin  (intracellular)
   Genes: MetaCyc_GBYD_951_MONOMER

42. Precorrin 8X 11,12-methylmutase, EC 5.4.1.2
   H(+) + precorrin-8X(7-) ⇌ hydrogenobyrinate  (intracellular)
   Genes: AZL_d03300 or MetaCyc_GBYD_5614_MONOMER

43. R05224, EC 6.3.5.9
   2 H2O + 2 ATP + 2 L-glutamine zwitterion + hydrogenobyrinate ⇌ 2 H(+) + 2 ADP + 2 L-glutamate + 2 phosphate + hydrogenobyrinate a,c-diamide  (intracellular)
   Genes: AZL_d03390 or MetaCyc_GBYD_5282_MONOMER or MetaCyc_GBYD_1170_MONOMER or MetaCyc_GBYD_1172_MONOMER or MetaCyc_GBYD_2429_MONOMER

44. cobyrinate:L-glutamine amido-ligase (ADP-forming), EC 6.3.5.11
   2 H(+) + 2 ADP + 2 L-glutamate + 2 phosphate + cob(II)yrinic acid a,c diamide(4-) ⇌ cob(II)yrinate(6-) + 2 H2O + 2 ATP + 2 L-glutamine zwitterion  (intracellular)
   Genes: AZL_d03390

45. R05814, EC 5.4.1.2
   cob(II)yrinate(6-) ⇌ cobalt-precorrin-8X  (intracellular)
   Genes: AZL_d03300

46. R05225, EC 6.3.5.10
   4 H(+) + 4 ADP + adenosylcobyrate + 4 L-glutamate + 4 phosphate ⇌ adenosylcob(III)yrinate a,c-diamide + 4 H2O + 4 ATP + 4 L-glutamine zwitterion  (intracellular)
   Genes: AZL_015910 or MetaCyc_GBYD_1617_MONOMER

47. ATP:cob(I)yrinic acid-a,c-diamide Cobeta-adenosyltransferase, EC 2.5.1.17
   H(+) + ATP + Cob(I)yrinate a,c diamide ⇌ adenosylcob(III)yrinate a,c-diamide + triphosphate(4-)  (intracellular)
   Genes: AZL_015920

48. ATP:cobinamide Cobeta-adenosyltransferase, EC 2.5.1.17
   H(+) + cob(I)inamide + ATP ⇌ triphosphate(4-) + adenosylcobinamide  (intracellular)
   Genes: AZL_015920 or MetaCyc_GBYD_5974_MONOMER or MetaCyc_GBYD_1618_MONOMER

49. R05221, EC 2.7.1.156
   H(+) + ADP + adenosylcobinamide phosphate(1-) ⇌ ATP + adenosylcobinamide  (intracellular)
   Genes: AZL_015930

50. R06558, EC 2.7.1.156
   H(+) + GTP + adenosylcobinamide ⇌ H(+) + GDP(2-) + adenosylcobinamide phosphate(1-)  (intracellular)
   Genes: AZL_015930

51. adenosylcobyric acid:(R)-1-aminopropan-2-yl phosphate ligase, EC 6.3.1.10
   H(+) + ADP + adenosylcobinamide phosphate(1-) + phosphate ⇌ (R)-1-ammoniopropan-2-yl phosphate(1-) + ATP + adenosylcobyrate  (intracellular)
   Genes: AZL_013460 or AZL_013470 or MetaCyc_GBYD_1367_MONOMER

52. adenosylcobyric acid:(R)-1-aminopropan-2-ol ligase (ADP-forming), EC 6.3.1.10
   H(+) + adenosylcobinamide + ADP + phosphate ⇌ (2R)-2-hydroxypropylammonium + ATP + adenosylcobyrate  (intracellular)
   Genes: AZL_013460 or AZL_013470

53. adenosylcobinamide amidohydrolase, EC 3.5.1.90
   H2O + adenosylcobinamide ⇌ (2R)-2-hydroxypropylammonium + adenosylcobyrate  (intracellular)
   Genes: AZL_013460 or AZL_013470

54. ATP:cob(I)alamin Co-beta-adenosyltransferase, EC 2.5.1.17
   H(+) + ATP + cob(I)alamin ⇌ triphosphate(4-) + adenosylcobalamin  (intracellular)
   Genes: MetaCyc_GBYD_5974_MONOMER or MetaCyc_GBYD_1618_MONOMER

55. hydrogenobyrinic-acid-a,c-diamide:cobalt cobalt-ligase (ADP-forming), EC 6.6.1.2
   H2O + ATP + Co(2+) + hydrogenobyrinate a,c-diamide ⇌ 3 H(+) + ADP + phosphate + cob(II)yrinic acid a,c diamide(4-)  (intracellular)
   Genes: AZL_000750 or AZL_000760 or AZL_d03280 or MetaCyc_GBYD_5612_MONOMER or MetaCyc_GBYD_76_MONOMER or MetaCyc_GBYD_77_MONOMER

Genes: AZL_003210, AZL_000170, AZL_002490, AZL_c04870, MetaCyc_GBYD_173_MONOMER, MetaCyc_GBYD_17_MONOMER, MetaCyc_GBYD_252_MONOMER, MetaCyc_GBYD_5236_MONOMER, AZL_012300, MetaCyc_GBYD_1249_MONOMER, AZL_028920, MetaCyc_GBYD_2949_MONOMER, AZL_028930, MetaCyc_GBYD_2950_MONOMER, AZL_004030, AZL_e02930, AZL_d03380, AZL_e03470, AZL_004040, AZL_014030, MetaCyc_GBYD_1428_MONOMER, AZL_a10420, MetaCyc_GBYD_4017_MONOMER, AZL_001400, MetaCyc_GBYD_142_MONOMER, AZL_016080, AZL_022920, MetaCyc_GBYD_2558_MONOMER, MetaCyc_GBYD_1634_MONOMER, MetaCyc_GBYD_2330_MONOMER, AZL_d03310, AZL_d03320, AZL_d03360, AZL_d03330, AZL_d03290, MetaCyc_GBYD_5620_MONOMER, AZL_d03300, MetaCyc_GBYD_5614_MONOMER, AZL_d03390, MetaCyc_GBYD_5282_MONOMER, MetaCyc_GBYD_1170_MONOMER, MetaCyc_GBYD_1172_MONOMER, MetaCyc_GBYD_2429_MONOMER, AZL_000750, AZL_000760, AZL_d03280, MetaCyc_GBYD_5612_MONOMER, MetaCyc_GBYD_76_MONOMER, MetaCyc_GBYD_77_MONOMER, AZL_015920, AZL_015910, MetaCyc_GBYD_1617_MONOMER, MetaCyc_GBYD_5974_MONOMER, MetaCyc_GBYD_1618_MONOMER, AZL_015930, MetaCyc_GBYD_1619_MONOMER, AZL_024060, MetaCyc_GBYD_2448_MONOMER, AZL_024070, AZL_005060, MetaCyc_GBYD_517_MONOMER, AZL_003430, AZL_013460, AZL_013470, MetaCyc_GBYD_1367_MONOMER, AZL_d03340, MetaCyc_GBYD_5618_MONOMER, AZL_d03350, AZL_d03370, MetaCyc_GBYD_951_MONOMER, MetaCyc_GBYD_2875_MONOMER, MetaCyc_GBYD_2948_MONOMER